Organism: Petunia axillaris
Source: MapMan bin assignment (PLAZA 5.0)

Genes assigned to this bin (10):
Peaxi162Scf00013g00047, Peaxi162Scf00025g00006, Peaxi162Scf00025g00342, Peaxi162Scf00069g00163, Peaxi162Scf00079g00194, Peaxi162Scf00097g00152, Peaxi162Scf00232g00083, Peaxi162Scf00274g00037, Peaxi162Scf00286g00028, Peaxi162Scf00915g00011

MapMan bin: Protein modification > phosphorylation > TKL protein kinase superfamily > LRR-X protein kinase families > protein kinase (LRR-Xb)
Identifier: 18.4.1.10.2
Parent bin: Protein modification > phosphorylation > TKL protein kinase superfamily > LRR-X protein kinase families
